A KEGG organism pathway
Organism: Dickeya aquatica (Prokaryotes > Bacteria > Enterobacteria > Dickeya)
The steps and any description are KEGG's general ones. This genome's genes are matched to them by orthology.

Reaction sequence 1:
1. Acetyl-CoA + Oxaloacetate <=> Citrate. Citrate + CoA <=> Acetyl-CoA + H2O + Oxaloacetate (R00351, EC 2.3.3.1). Catalysed by citrate synthase: gltA (DAQ1742_02989).
2. Citrate <=> cis-Aconitate. Citrate <=> cis-Aconitate + H2O (R01325, EC 4.2.1.3). Catalysed by aconitate hydratase 2 / 2-methylisocitrate dehydratase: acnB (DAQ1742_03785), DAQ1742_01536.
3. cis-Aconitate <=> Isocitrate. Isocitrate <=> cis-Aconitate + H2O (R01900, EC 4.2.1.3). Catalysed by aconitate hydratase 2 / 2-methylisocitrate dehydratase: acnB, DAQ1742_01536.
4. Isocitrate => Glyoxylate. Isocitrate <=> Succinate + Glyoxylate (R00479, EC 4.1.3.1). Catalysed by isocitrate/methylisocitrate lyase: aceA (DAQ1742_04004).
5. Acetyl-CoA + Glyoxylate <=> (S)-Malate. (S)-Malate + CoA <=> Acetyl-CoA + H2O + Glyoxylate (R00472, EC 2.3.3.9). Catalysed by malate synthase: aceB (DAQ1742_04005).
6. (S)-Malate <=> Oxaloacetate. (S)-Malate + NAD+ <=> Oxaloacetate + NADH + H+ (R00342, EC 1.1.1.37). Catalysed by malate dehydrogenase: mdh (DAQ1742_00676).

Further reactions:
* 2-Phosphoglycolate => Glycolate. 2-Phosphoglycolate + H2O <=> Glycolate + Orthophosphate (R01334, EC 3.1.3.18). Catalysed by phosphoglycolate phosphatase: indB (DAQ1742_04344), gph (DAQ1742_04122), DAQ1742_00821.
* Hydrogen peroxide => Oxygen. 2 Hydrogen peroxide <=> Oxygen + 2 H2O (R00009, EC 1.11.1.6). Catalysed by catalase: katE (DAQ1742_00941).
* Glycine => L-Serine. 5,10-Methylenetetrahydrofolate + Glycine + H2O <=> Tetrahydrofolate + L-Serine (R00945, EC 2.1.2.1). Catalysed by glycine hydroxymethyltransferase: glyA (DAQ1742_01079).
* Hydroxypyruvate => D-Glycerate. D-Glycerate + NAD+ <=> Hydroxypyruvate + NADH + H+ (R01388, EC 1.1.1.81). Catalysed by glyoxylate/hydroxypyruvate/2-ketogluconate reductase: tkrA (DAQ1742_04375).
* Hydroxypyruvate => D-Glycerate. D-Glycerate + NADP+ <=> Hydroxypyruvate + NADPH + H+ (R01392, EC 1.1.1.79, 1.1.1.81). Catalysed by glyoxylate/hydroxypyruvate/2-ketogluconate reductase: tkrA.
* Glycine => Ammonia. Glycine + Tetrahydrofolate + NAD+ <=> 5,10-Methylenetetrahydrofolate + Ammonia + CO2 + NADH + H+ (R01221, EC 1.4.1.27). Catalysed by glycine cleavage system P protein (glycine dehydrogenase): gcvP (DAQ1742_00737); dihydrolipoyl dehydrogenase: lpd (DAQ1742_03789); glycine cleavage system T protein (aminomethyltransferase): gcvT (DAQ1742_00735); glycine cleavage system H protein: gcvH (DAQ1742_00736).
* Formate <=> CO2. Formate + NAD+ <=> H+ + CO2 + NADH (R00519, EC 1.17.1.9). Catalysed by formate dehydrogenase major subunit: fdoG (DAQ1742_01388); formate dehydrogenase iron-sulfur subunit: fdoH (DAQ1742_01389); formate dehydrogenase subunit gamma: fdoI (DAQ1742_01390).
* Glycolate <=> Glyoxylate. Glycolate + NADP+ <=> Glyoxylate + NADPH + H+ (R00465, EC 1.1.1.79). Catalysed by glyoxylate/hydroxypyruvate/2-ketogluconate reductase: tkrA.
* L-Glutamate => L-Glutamine. ATP + L-Glutamate + Ammonia <=> ADP + Orthophosphate + L-Glutamine (R00253, EC 6.3.1.2). Catalysed by glutamine synthetase: glnA (DAQ1742_00030).
* D-Glycerate <=> 2-Hydroxy-3-oxopropanoate. D-Glycerate + NAD+ <=> 2-Hydroxy-3-oxopropanoate + NADH + H+ (R01745, EC 1.1.1.60). Catalysed by 2-hydroxy-3-oxopropionate reductase: garR (DAQ1742_03555).
* D-Glycerate <=> 2-Hydroxy-3-oxopropanoate. D-Glycerate + NADP+ <=> 2-Hydroxy-3-oxopropanoate + NADPH + H+ (R01747, EC 1.1.1.60). Catalysed by 2-hydroxy-3-oxopropionate reductase: garR.
* D-Glycerate => 2-Phospho-D-glycerate. D-Glycerate + ATP <=> 2-Phospho-D-glycerate + ADP (R08572, EC 2.7.1.165). Catalysed by glycerate 2-kinase: garK (DAQ1742_03554).
* Acetate => Acetyl-CoA. ATP + Acetate + CoA <=> AMP + Diphosphate + Acetyl-CoA (R00235, EC 6.2.1.1). Catalysed by acetyl-CoA synthetase: acs (DAQ1742_00774).
* (R,R)-Tartaric acid <=> Oxaloacetate. (R,R)-Tartaric acid <=> Oxaloacetate + H2O (R00339, EC 4.2.1.32). Catalysed by L(+)-tartrate dehydratase alpha subunit: ttdA (DAQ1742_00126); L(+)-tartrate dehydratase beta subunit: ttdB (DAQ1742_00125).
* 4-Hydroxy-2-oxoglutarate <=> Pyruvate + Glyoxylate (R00470, EC 4.1.3.42). Catalysed by 2-dehydro-3-deoxyphosphogluconate aldolase / (4S)-4-hydroxy-2-oxoglutarate aldolase: kdgA (DAQ1742_02294).
* N-Formylderivatives => Formate. N-Formyl-L-glutamate + H2O <=> Formate + L-Glutamate (R00525, EC 3.5.1.68). Catalysed by N-formylglutamate deformylase: DAQ1742_01172.
* N-Formylderivatives => Formate. 10-Formyltetrahydrofolate + H2O <=> Formate + Tetrahydrofolate (R00944, EC 3.5.1.10). Catalysed by formyltetrahydrofolate deformylase: purU (DAQ1742_02263).
* Ethylene glycol <=> Glycolaldehyde. Ethylene glycol + NAD+ <=> Glycolaldehyde + NADH + H+ (R01781, EC 1.1.1.77). Catalysed by lactaldehyde reductase: fucO (DAQ1742_00734).
* meso-Tartaric acid <=> 2-Hydroxy-3-oxosuccinate. meso-Tartaric acid + NAD+ <=> 2-Hydroxy-3-oxosuccinate + NADH + H+ (R02545, EC 1.1.1.93). Catalysed by tartrate dehydrogenase/decarboxylase / D-malate dehydrogenase: dmlA (DAQ1742_00894).
* (R,R)-Tartaric acid <=> 2-Hydroxy-3-oxosuccinate. (R,R)-Tartaric acid + NAD+ <=> 2-Hydroxy-3-oxosuccinate + NADH + H+ (R06180, EC 1.1.1.93). Catalysed by tartrate dehydrogenase/decarboxylase / D-malate dehydrogenase: dmlA.

This pathway is Glyoxylate and dicarboxylate metabolism - Dickeya aquatica.
KEGG pathway daq00630
Class: Metabolism > Carbohydrate metabolism

Modules complete in this genome:
* Glyoxylate cycle (M00012)
* Glycine cleavage system (M00621)
